Glutathione biosynthesis in Colletotrichum sidae

Class: Sulfur metabolism. Proteins placed by automatic annotation (unreviewed entries).

Sub-pathway: glutathione from L-cysteine and L-glutamate
Step 2 of 2: glutathione synthase (EC 6.3.2.3). Genes: gsa1 (C8034_v000748, A0A4R8TNI8)
  gamma-L-glutamyl-L-cysteine + glycine + ATP = glutathione + ADP + phosphate + H(+) [RHEA:13557]

Not placed at a step:
Other members. Genes: gcs-1 (C8034_v006002, A0A4R8T5E1), C8034_v006514 (A0A4R8TUF0)
